Propanoate degradation in Hydrocarboniphaga effusa AP103

Class: Organic acid metabolism. Proteins placed by automatic annotation (unreviewed entries).

Member: aconitate hydratase (EC 4.2.1.3); 2-methylisocitrate dehydratase (EC 4.2.1.99). Genes: WQQ_44840 (I7Z8C2)
  citrate = D-threo-isocitrate [RHEA:10336]
  (2S,3R)-3-hydroxybutane-1,2,3-tricarboxylate = 2-methyl-cis-aconitate + H2O [RHEA:17941]
Member: methylisocitrate lyase (EC 4.1.3.30). Genes: prpB (WQQ_00060, I8I2G9)
  (2S,3R)-3-hydroxybutane-1,2,3-tricarboxylate = pyruvate + succinate [RHEA:16809]
